Clusters of the STRING functional association network
Organism: Vigna angularis

Peptidase M18, and Ion channel regulatory protein UNC-93: A0A0L9T7T8, A0A0L9TZ40, A0A0L9UE54, A0A0L9UF01, A0A0L9VGF8
Mixed, incl. Sodium ion import across plasma membrane, and Calcineurin B-like: A0A0L9T6V4, A0A0L9TGU7, A0A0L9TH58, A0A0L9THD3, A0A0L9TQ48, A0A0L9TQR6, A0A0L9TRB3, A0A0L9TST1, A0A0L9TTR2, A0A0L9UBY3, A0A0L9UF08, A0A0L9UGX1, A0A0L9UQ46, A0A0L9UQC0, A0A0L9UXH9, A0A0L9UXW2, A0A0L9V172, A0A0L9VBG5, A0A0L9VC63, A0A0L9VCX4, A0A0L9VG97, A0A0L9VHF1, A0A0L9VNC6, A0A0L9VNI3
Mixed, incl. Sodium ion import across plasma membrane, and Calcineurin B-like: A0A0L9T6V4, A0A0L9TH58, A0A0L9THD3, A0A0L9TQR6, A0A0L9TRB3, A0A0L9TST1, A0A0L9TTR2, A0A0L9UBY3, A0A0L9UF08, A0A0L9UQ46, A0A0L9UXW2, A0A0L9V172, A0A0L9VBG5, A0A0L9VC63, A0A0L9VCX4, A0A0L9VG97, A0A0L9VHF1, A0A0L9VNC6
Mixed, incl. Calcineurin B-like, and Sodium ion import across plasma membrane: A0A0L9THD3, A0A0L9TQR6, A0A0L9TRB3, A0A0L9TTR2, A0A0L9UBY3, A0A0L9UF08, A0A0L9UQ46, A0A0L9V172, A0A0L9VCX4, A0A0L9VG97, A0A0L9VHF1
Calcineurin B-like, and Potassium channel: A0A0L9THD3, A0A0L9TRB3, A0A0L9UBY3, A0A0L9UQ46, A0A0L9V172, A0A0L9VG97
Mixed, incl. Sodium ion import across plasma membrane, and High-affinity secondary active nitrite transmembrane transporter activity: A0A0L9T6V4, A0A0L9TH58, A0A0L9UXW2, A0A0L9VBG5, A0A0L9VC63, A0A0L9VNC6
Response to nitrate: A0A0L9TQ48, A0A0L9UGX1, A0A0L9UQC0, A0A0L9UXH9, A0A0L9VNI3
Mixed, incl. PAN-like domain, and Malectin-like domain: A0A0L9U094, A0A0L9UM53, A0A0L9UN60, A0A0L9UP48, A0A0L9V0D2
Mixed, incl. EF hand, and Lupus La protein: A0A0L9T9B7, A0A0L9TGR3, A0A0L9TN79, A0A0L9UJC1, A0A0L9UPH5, A0A0L9UPP8
Mixed, incl. GTPase complex, and Ethylene-responsive protein kinase Le-CTR1: A0A0L9T3T2, A0A0L9T4V0, A0A0L9T937, A0A0L9TE87, A0A0L9TGB2, A0A0L9TP88, A0A0L9TRU9, A0A0L9TVW5, A0A0L9TYM2, A0A0L9U0M4, A0A0L9U5N2, A0A0L9U9Y9, A0A0L9UBQ3, A0A0L9UEK4, A0A0L9UG66, A0A0L9UHT5, A0A0L9UJ99, A0A0L9UM52, A0A0L9UMQ7, A0A0L9UQA9, A0A0L9URU6, A0A0L9URW3, A0A0L9UTI3, A0A0L9UVF8, A0A0L9UVK7, A0A0L9UX76, A0A0L9UYP7, A0A0L9V0U6, A0A0L9V1C8, A0A0L9V1L1, A0A0L9V4E9, A0A0L9V705, A0A0L9V737, A0A0L9V8P0, A0A0L9VHD1, A0A0L9VHQ4, A0A0L9VI36, A0A0L9VJI1
Mixed, incl. GTPase complex, and Stage III sporulation protein AA, AAA+ ATPase domain: A0A0L9T4V0, A0A0L9TP88, A0A0L9TRU9, A0A0L9TVW5, A0A0L9TYM2, A0A0L9U0M4, A0A0L9U9Y9, A0A0L9UBQ3, A0A0L9UHT5, A0A0L9UJ99, A0A0L9UQA9, A0A0L9URU6, A0A0L9URW3, A0A0L9UTI3, A0A0L9UVF8, A0A0L9UVK7, A0A0L9UX76, A0A0L9V0U6, A0A0L9V1C8, A0A0L9V1L1, A0A0L9V4E9, A0A0L9V705, A0A0L9V737, A0A0L9VHQ4, A0A0L9VI36
GTPase complex, and Stage III sporulation protein AA, AAA+ ATPase domain: A0A0L9T4V0, A0A0L9TP88, A0A0L9TRU9, A0A0L9TYM2, A0A0L9U0M4, A0A0L9U9Y9, A0A0L9UBQ3, A0A0L9UHT5, A0A0L9UQA9, A0A0L9URU6, A0A0L9URW3, A0A0L9UTI3, A0A0L9UX76, A0A0L9V0U6, A0A0L9V1C8, A0A0L9V1L1, A0A0L9V4E9, A0A0L9V737, A0A0L9VHQ4, A0A0L9VI36
GTPase complex, and Stage III sporulation protein AA, AAA+ ATPase domain: A0A0L9T4V0, A0A0L9TP88, A0A0L9TYM2, A0A0L9U0M4, A0A0L9UBQ3, A0A0L9UQA9, A0A0L9URU6, A0A0L9URW3, A0A0L9UTI3, A0A0L9UX76, A0A0L9V1L1, A0A0L9V4E9, A0A0L9V737, A0A0L9VHQ4, A0A0L9VI36
GTPase complex, and G alpha (i) signalling events: A0A0L9TP88, A0A0L9TYM2, A0A0L9URU6, A0A0L9URW3, A0A0L9UTI3, A0A0L9UX76, A0A0L9V1L1, A0A0L9V737, A0A0L9VHQ4, A0A0L9VI36
G alpha (i) signalling events, and Plant G-protein, alpha subunit: A0A0L9URU6, A0A0L9V1L1, A0A0L9V737, A0A0L9VHQ4, A0A0L9VI36
Mixed, incl. Response to symbiotic bacterium, and Response to chitin: A0A0L9TVW5, A0A0L9UJ99, A0A0L9UVF8, A0A0L9UVK7, A0A0L9V705
Mixed, incl. Ethylene-responsive protein kinase Le-CTR1, and Protein phosphatase 4 complex: A0A0L9T937, A0A0L9TE87, A0A0L9TGB2, A0A0L9U5N2, A0A0L9UEK4, A0A0L9UG66, A0A0L9UM52, A0A0L9UMQ7, A0A0L9UYP7, A0A0L9VHD1, A0A0L9VJI1
Mixed, incl. Protein phosphatase 4 complex, and Ethylene-responsive protein kinase Le-CTR1: A0A0L9TE87, A0A0L9TGB2, A0A0L9U5N2, A0A0L9UEK4, A0A0L9UG66, A0A0L9UM52
Xylem development, and Regulator of chromosome condensation (RCC1) repeat: A0A0L9TDJ0, A0A0L9UN36, A0A0L9V2B9, A0A0L9V6V8, A0A0L9VLW9
Mixed, incl. Receptor-like serine/threonine-protein kinase At4g25390-like, and BTB/POZ domain-containing protein AtSIBP1-like: A0A0L9TDY9, A0A0L9TTA1, A0A0L9TTW6, A0A0L9TZM0, A0A0L9U1R6, A0A0L9URG1, A0A0L9V0D7, A0A0L9VDT0, A0A0L9VJ19, A0A0L9VJ46
Transcription factor bHLH95-like, basic helix-loop-helix domain, and PPM-type phosphatase, divalent cation binding: A0A0L9TTA1, A0A0L9TTW6, A0A0L9U1R6, A0A0L9URG1, A0A0L9VJ46
FtsJ-like methyltransferase, and Regulation of TOR signaling: A0A0L9U9A4, A0A0L9U9U2, A0A0L9USL4, A0A0L9VFF3, A0A0L9VNM7
Mixed, incl. Gnk2-homologous domain, and Inorganic ion import across plasma membrane: A0A0L9TF51, A0A0L9TNL8, A0A0L9TUQ2, A0A0L9TZ39, A0A0L9UYT8, A0A0L9V4L5, A0A0L9V4T2, A0A0L9VCI9, A0A0L9VCP6, A0A0L9VCY1, A0A0L9VDN5
Mixed, incl. Inorganic ion import across plasma membrane, and Phosphorylation of RNA polymerase II C-terminal domain: A0A0L9TUQ2, A0A0L9TZ39, A0A0L9V4L5, A0A0L9V4T2, A0A0L9VCI9
Mostly uncharacterized, incl. Receptor-like protein kinase ANXUR1-like, and Serine/threonine-protein kinase-like protein CCR3/CCR4: A0A0L9T7U0, A0A0L9T888, A0A0L9TBD3, A0A0L9TCA1, A0A0L9TDE8, A0A0L9TE70, A0A0L9TIK1, A0A0L9TJV8, A0A0L9TRM0, A0A0L9TT12, A0A0L9TUT4, A0A0L9U1H0, A0A0L9U1I9, A0A0L9U1T9, A0A0L9U2I9, A0A0L9U4D9, A0A0L9U5W1, A0A0L9U5W7, A0A0L9U8P4, A0A0L9U917, A0A0L9U9L6, A0A0L9UA80, A0A0L9UAN6, A0A0L9UBA4, A0A0L9UGQ7, A0A0L9UJC5, A0A0L9USG7, A0A0L9UTP8, A0A0L9UXE4, A0A0L9UZ46, A0A0L9V096, A0A0L9V0C1, A0A0L9V0Z5, A0A0L9V373, A0A0L9V485, A0A0L9V8X1, A0A0L9VET3, A0A0L9VGV0, A0A0L9VGV6, A0A0L9VI34, A0A0L9VJ24, A0A0L9VJC9, A0A0L9VN86, A0A0L9VPZ3, A0A0L9VRV2, A0A0L9VTI2, A0A0L9VUG7
Mixed, incl. Serine/threonine-protein kinase-like protein CCR3/CCR4, and Receptor-like protein kinase ANXUR1-like: A0A0L9T888, A0A0L9TIK1, A0A0L9TT12, A0A0L9TUT4, A0A0L9U1H0, A0A0L9U1T9, A0A0L9U4D9, A0A0L9U5W1, A0A0L9U917, A0A0L9U9L6, A0A0L9UA80, A0A0L9UAN6, A0A0L9UGQ7, A0A0L9USG7, A0A0L9UTP8, A0A0L9UZ46, A0A0L9V373, A0A0L9VGV0, A0A0L9VI34, A0A0L9VJC9, A0A0L9VN86, A0A0L9VRV2, A0A0L9VUG7
Mixed, incl. Serine/threonine-protein kinase-like protein CCR3/CCR4, and Protein serine/threonine/tyrosine kinase activity: A0A0L9T888, A0A0L9TIK1, A0A0L9TT12, A0A0L9TUT4, A0A0L9U1H0, A0A0L9U4D9, A0A0L9U917, A0A0L9U9L6, A0A0L9UAN6, A0A0L9UGQ7, A0A0L9UTP8, A0A0L9VJC9, A0A0L9VRV2, A0A0L9VUG7
Mixed, incl. Serine/threonine-protein kinase-like protein CCR3/CCR4, and Proline-rich receptor-like protein kinase PERK1-13-like: A0A0L9T888, A0A0L9TUT4, A0A0L9U1H0, A0A0L9U4D9, A0A0L9UAN6, A0A0L9UGQ7, A0A0L9UTP8, A0A0L9VRV2
Mixed, incl. Serine/threonine-protein kinase-like protein CCR3/CCR4, and Receptor-like protein kinase ANXUR1-like: A0A0L9U1T9, A0A0L9U5W1, A0A0L9UA80, A0A0L9USG7, A0A0L9VGV0
Mixed, incl. IAA-Ala conjugate hydrolase activity, and Blue light signaling pathway: A0A0L9T7U0, A0A0L9TBD3, A0A0L9TCA1, A0A0L9TDE8, A0A0L9TE70, A0A0L9TRM0, A0A0L9U5W7, A0A0L9U8P4, A0A0L9UJC5, A0A0L9UXE4, A0A0L9V096, A0A0L9V0C1, A0A0L9V0Z5, A0A0L9V485, A0A0L9V8X1, A0A0L9VET3, A0A0L9VGV6, A0A0L9VJ24, A0A0L9VPZ3, A0A0L9VTI2
Mixed, incl. Blue light signaling pathway, and Tyrosine-protein kinase, catalytic domain: A0A0L9TDE8, A0A0L9TRM0, A0A0L9U5W7, A0A0L9U8P4, A0A0L9UJC5, A0A0L9UXE4, A0A0L9V096, A0A0L9V0C1, A0A0L9V0Z5, A0A0L9V485, A0A0L9VGV6, A0A0L9VPZ3, A0A0L9VTI2
Mixed, incl. Blue light signaling pathway, and AGC-kinase, C-terminal: A0A0L9TDE8, A0A0L9UJC5, A0A0L9UXE4, A0A0L9V096, A0A0L9V485, A0A0L9VTI2
Mixed, incl. IAA-Ala conjugate hydrolase activity, and Major pollen allergen Lol pI: A0A0L9T7U0, A0A0L9TBD3, A0A0L9TCA1, A0A0L9TE70, A0A0L9V8X1, A0A0L9VET3, A0A0L9VJ24
Mixed, incl. Armadillo/beta-catenin-like repeats, and Receptor-like protein kinase FERONIA-like: A0A0L9T3B5, A0A0L9T3E9, A0A0L9T5I5, A0A0L9T6I9, A0A0L9TC16, A0A0L9TCT8, A0A0L9TD92, A0A0L9TG21, A0A0L9TI58, A0A0L9TJC1, A0A0L9TNB1, A0A0L9TQU8, A0A0L9TQY1, A0A0L9TT29, A0A0L9TUA5, A0A0L9TZP4, A0A0L9U1V5, A0A0L9U1W2, A0A0L9U1X5, A0A0L9U275, A0A0L9U2Y3, A0A0L9U3Q3, A0A0L9U3U7, A0A0L9U7L9, A0A0L9U8L0, A0A0L9U9L1, A0A0L9UCP7, A0A0L9UF33, A0A0L9UGP3, A0A0L9UH49, A0A0L9UHC0, A0A0L9UJX9, A0A0L9UL77, A0A0L9UQ98, A0A0L9URC5, A0A0L9URP6, A0A0L9USV1, A0A0L9UTF3, A0A0L9UTX6, A0A0L9UU23, A0A0L9UWS1, A0A0L9UWT6, A0A0L9UYA5, A0A0L9V283, A0A0L9V508, A0A0L9V7K4, A0A0L9V986, A0A0L9VE41, A0A0L9VG07, A0A0L9VJ60, A0A0L9VJ63, A0A0L9VP56, A0A0L9VUE1
Mixed, incl. Armadillo/beta-catenin-like repeats, and Receptor-like protein kinase FERONIA-like: A0A0L9T3B5, A0A0L9T5I5, A0A0L9T6I9, A0A0L9TC16, A0A0L9TCT8, A0A0L9TD92, A0A0L9TI58, A0A0L9TJC1, A0A0L9TNB1, A0A0L9TQU8, A0A0L9TQY1, A0A0L9TT29, A0A0L9TZP4, A0A0L9U1W2, A0A0L9U1X5, A0A0L9U275, A0A0L9U3Q3, A0A0L9U3U7, A0A0L9U7L9, A0A0L9U8L0, A0A0L9U9L1, A0A0L9UCP7, A0A0L9UF33, A0A0L9UGP3, A0A0L9UH49, A0A0L9UHC0, A0A0L9UJX9, A0A0L9UL77, A0A0L9UQ98, A0A0L9URC5, A0A0L9USV1, A0A0L9UTF3, A0A0L9UTX6, A0A0L9UU23, A0A0L9UWS1, A0A0L9UWT6, A0A0L9UYA5, A0A0L9V283, A0A0L9V986, A0A0L9VE41, A0A0L9VJ60, A0A0L9VJ63, A0A0L9VP56, A0A0L9VUE1
Mixed, incl. Armadillo/beta-catenin-like repeats, and P-type ATPase, N-terminal: A0A0L9T3B5, A0A0L9T5I5, A0A0L9T6I9, A0A0L9TC16, A0A0L9TD92, A0A0L9TI58, A0A0L9TJC1, A0A0L9TNB1, A0A0L9TQY1, A0A0L9TT29, A0A0L9TZP4, A0A0L9U1W2, A0A0L9U1X5, A0A0L9U275, A0A0L9U3Q3, A0A0L9U3U7, A0A0L9U7L9, A0A0L9U8L0, A0A0L9U9L1, A0A0L9UCP7, A0A0L9UGP3, A0A0L9UH49, A0A0L9UHC0, A0A0L9UJX9, A0A0L9UL77, A0A0L9URC5, A0A0L9USV1, A0A0L9UTF3, A0A0L9UTX6, A0A0L9UU23, A0A0L9UWS1, A0A0L9UWT6, A0A0L9UYA5, A0A0L9V283, A0A0L9V986, A0A0L9VE41, A0A0L9VJ60, A0A0L9VJ63
Mixed, incl. LEAF RUST 10 DISEASE-RESISTANCE LOCUS RECEPTOR-LIKE PROTEIN KINASE-like 1.1/1.2/1.3/1.4/1.5, and Armadillo/beta-catenin-like repeats: A0A0L9T5I5, A0A0L9T6I9, A0A0L9TD92, A0A0L9TI58, A0A0L9TJC1, A0A0L9TQY1, A0A0L9TZP4, A0A0L9U1X5, A0A0L9U275, A0A0L9U7L9, A0A0L9U8L0, A0A0L9U9L1, A0A0L9UGP3, A0A0L9UH49, A0A0L9UHC0, A0A0L9UL77, A0A0L9URC5, A0A0L9UTX6, A0A0L9UU23, A0A0L9UWS1, A0A0L9UWT6, A0A0L9V283, A0A0L9V986, A0A0L9VJ60, A0A0L9VJ63
Mixed, incl. LEAF RUST 10 DISEASE-RESISTANCE LOCUS RECEPTOR-LIKE PROTEIN KINASE-like 1.1/1.2/1.3/1.4/1.5, and Armadillo/beta-catenin-like repeats: A0A0L9T5I5, A0A0L9TD92, A0A0L9TI58, A0A0L9TJC1, A0A0L9TZP4, A0A0L9U7L9, A0A0L9U8L0, A0A0L9U9L1, A0A0L9UH49, A0A0L9UL77, A0A0L9URC5, A0A0L9UTX6, A0A0L9UU23, A0A0L9UWS1, A0A0L9UWT6, A0A0L9V283, A0A0L9V986
Mixed, incl. LEAF RUST 10 DISEASE-RESISTANCE LOCUS RECEPTOR-LIKE PROTEIN KINASE-like 1.1/1.2/1.3/1.4/1.5, and IPT domain: A0A0L9T5I5, A0A0L9TD92, A0A0L9TJC1, A0A0L9TZP4, A0A0L9U7L9, A0A0L9U8L0, A0A0L9UH49, A0A0L9UL77, A0A0L9URC5, A0A0L9UWS1, A0A0L9V283, A0A0L9V986
Mixed, incl. IPT domain, and LEAF RUST 10 DISEASE-RESISTANCE LOCUS RECEPTOR-LIKE PROTEIN KINASE-like 1.1/1.2/1.3/1.4/1.5: A0A0L9T5I5, A0A0L9TJC1, A0A0L9U8L0, A0A0L9UH49, A0A0L9UL77, A0A0L9V283, A0A0L9V986
